5-methoxycarbonylmethyl-2-thiouridine-tRNA biosynthesis in Brugia timori

Class: tRNA modification. Proteins placed by automatic annotation (unreviewed entries).

Other members. Genes: BTMF_LOCUS58 (A0A0R3Q326), BTMF_LOCUS171 (A0A0R3Q3D9), BTMF_LOCUS2435 (A0A0R3Q9V3), BTMF_LOCUS2524 (A0A0R3QA39), BTMF_LOCUS3156 (A0A0R3QBX4), BTMF_LOCUS7077 (A0A0R3QMU1), BTMF_LOCUS10920 (A0A0R3QYT6), BTMF_LOCUS13467 (A0A0R3R631), BTMF_LOCUS15048 (A0A0R3RAL2)
